Valine, leucine and isoleucine degradation - Allofrancisella guangzhouensis
KEGG pathway fgu00280
Organism: Allofrancisella guangzhouensis (Prokaryotes > Bacteria > other Gammaproteobacteria > Allofrancisella)
Genes are placed on KEGG's reference pathway by orthology. The organism may not use every step.
Only part of this genome's gene assignments is listed here.
Class: Metabolism > Amino acid metabolism

Reactions
- Enzyme N6-(dihydrolipoyl)lysine => Enzyme N6-(lipoyl)lysine. Enzyme N6-(dihydrolipoyl)lysine + NAD+ <=> Enzyme N6-(lipoyl)lysine + NADH + H+ (R07618, EC 1.8.1.4). Catalysed by dihydrolipoyl dehydrogenase: SD28_03235.
- 2-Methylacetoacetyl-CoA => Propanoyl-CoA + Acetyl-CoA. Propanoyl-CoA + Acetyl-CoA <=> CoA + 2-Methylacetoacetyl-CoA (R00927, EC 2.3.1.16). Catalysed by acetyl-CoA acyltransferase: SD28_06835.
- Acetyl-CoA <=> Acetoacetyl-CoA. 2 Acetyl-CoA <=> CoA + Acetoacetyl-CoA (R00238, EC 2.3.1.16). Catalysed by acetyl-CoA acyltransferase: SD28_06835.
